Organism: Mucilaginibacter terrigena. Proteins placed by automatic annotation (unreviewed entries).

Sub-pathway: 2-amino-4-hydroxy-6-hydroxymethyl-7,8-dihydropteridine diphosphate from 7,8-dihydroneopterin triphosphate
Step 3 of 4: dihydroneopterin aldolase (EC 4.1.2.25). Genes: folB (EWM62_01990, A0A4Q5LRP8)
  7,8-dihydroneopterin = 6-hydroxymethyl-7,8-dihydropterin + glycolaldehyde [RHEA:10540]

Sub-pathway: 5,6,7,8-tetrahydrofolate from 7,8-dihydrofolate
Step 1 of 1: dihydrofolate reductase (EC 1.5.1.3). Genes: EWM62_10315 (A0A4Q5LLI2)
  (6S)-5,6,7,8-tetrahydrofolate + NADP(+) = 7,8-dihydrofolate + NADPH + H(+) [RHEA:15009]

Not placed at a step:
Other members. Genes: folK (EWM62_10195, A0A4V1ZBP8)

Pathway: tetrahydrofolate biosynthesis (cofactor biosynthesis) in Mucilaginibacter terrigena.
